Pathway: Fanconi syndrome pathway
Species: Chinchilla lanigera
Database: Rat Genome Database Pathway Ontology annotations
Description: Condition resulting from genetic defects in the selective or non-selective transport functions of the kidney tubules.
Identifier: PW:0002360
Synonyms: fanconi syndrome pathway
Parent terms: is a inborn error of renal tubular transport pathway
Evidence codes: ISO sequence orthology

Genes annotated directly: ISO from SMPDB (15):
Aldoa, Bpgm, Eno1, G6pc1, Galm, Gapdh, Gpi, Hk2, Pank1, Pfkm, Pgam1, Pgam2, Pklr, Slc2a2, Tpi1
